L-histidine biosynthesis in Gloeothece verrucosa PCC 7822

Class: Amino-acid biosynthesis. Proteins placed by automatic annotation (unreviewed entries).

Sub-pathway: L-histidine from 5-phospho-alpha-D-ribose 1-diphosphate
Step 1 of 9: ATP phosphoribosyltransferase (EC 2.4.2.17). Genes: hisG (Cyan7822_1885, E0UAL7)
  1-(5-phospho-beta-D-ribosyl)-ATP + diphosphate = 5-phospho-alpha-D-ribose 1-diphosphate + ATP [RHEA:18473]
Step 3 of 9: phosphoribosyl-AMP cyclohydrolase (EC 3.5.4.19); phosphoribosyl-ATP diphosphatase (EC 3.6.1.31). Genes: hisI (Cyan7822_2827, E0U6M8)
  1-(5-phospho-beta-D-ribosyl)-5'-AMP + H2O = 1-(5-phospho-beta-D-ribosyl)-5-[(5-phospho-beta-D-ribosylamino)methylideneamino]imidazole-4-carboxamide [RHEA:20049]
  1-(5-phospho-beta-D-ribosyl)-ATP + H2O = 1-(5-phospho-beta-D-ribosyl)-5'-AMP + diphosphate + H(+) [RHEA:22828]
Step 4 of 9: 1-(5-phosphoribosyl)-5-[(5-phosphoribosylamino)methylideneamino]imidazole-4-carboxamide isomerase (EC 5.3.1.16). Genes: hisA (Cyan7822_1507, E0U5B2)
  1-(5-phospho-beta-D-ribosyl)-5-[(5-phospho-beta-D-ribosylamino)methylideneamino]imidazole-4-carboxamide = 5-[(5-phospho-1-deoxy-D-ribulos-1-ylimino)methylamino]-1-(5-phospho-beta-D-ribosyl)imidazole-4-carboxamide [RHEA:15469]
Step 5 of 9: imidazole glycerol-phosphate synthase (EC 4.3.2.10). Genes: hisF (Cyan7822_5409, E0U881)
  5-[(5-phospho-1-deoxy-D-ribulos-1-ylimino)methylamino]-1-(5-phospho-beta-D-ribosyl)imidazole-4-carboxamide + L-glutamine = D-erythro-1-(imidazol-4-yl)glycerol 3-phosphate + 5-amino-1-(5-phospho-beta-D-ribosyl)imidazole-4-carboxamide + L-glutamate + H(+) [RHEA:24793]
Step 5 of 9: imidazole glycerol-phosphate synthase (EC 4.3.2.10); glutaminase (EC 3.5.1.2). Genes: hisH (Cyan7822_0076, E0UHI7)
  5-[(5-phospho-1-deoxy-D-ribulos-1-ylimino)methylamino]-1-(5-phospho-beta-D-ribosyl)imidazole-4-carboxamide + L-glutamine = D-erythro-1-(imidazol-4-yl)glycerol 3-phosphate + 5-amino-1-(5-phospho-beta-D-ribosyl)imidazole-4-carboxamide + L-glutamate + H(+) [RHEA:24793]
  L-glutamine + H2O = L-glutamate + NH4(+) [RHEA:15889]
Step 6 of 9: imidazoleglycerol-phosphate dehydratase (EC 4.2.1.19). Genes: hisB (Cyan7822_5576, E0UB92)
  D-erythro-1-(imidazol-4-yl)glycerol 3-phosphate = 3-(imidazol-4-yl)-2-oxopropyl phosphate + H2O [RHEA:11040]
Step 7 of 9: histidinol-phosphate transaminase (EC 2.6.1.9). Genes: hisC (Cyan7822_5578, E0UB94)
  L-histidinol phosphate + 2-oxoglutarate = 3-(imidazol-4-yl)-2-oxopropyl phosphate + L-glutamate [RHEA:23744]

Not placed at a step:
Other members. Genes: hisZ (Cyan7822_1060, E0UET9)
